A KEGG organism pathway
Organism: Campylobacter iguaniorum (Prokaryotes > Bacteria > Campylobacterota > Campylobacter)
The steps and any description are KEGG's general ones. This genome's genes are matched to them by orthology.

## Reactions
- L-Tyrosine <=> 3-(4-Hydroxyphenyl)pyruvate. L-Tyrosine + 2-Oxoglutarate <=> 3-(4-Hydroxyphenyl)pyruvate + L-Glutamate (R00734, EC 2.6.1.1, 2.6.1.9). Catalysed by aspartate aminotransferase: aspB (CIG1485E_0843); histidinol-phosphate aminotransferase: hisC (CIG1485E_0282).

The pathway described above: Tyrosine metabolism - Campylobacter iguaniorum
KEGG pathway caj00350
Class: Metabolism > Amino acid metabolism
